Beta-alanine biosynthesis in Syphacia muris

Class: Amino-acid biosynthesis. Proteins placed by automatic annotation (unreviewed entries).

Member: dihydropyrimidine dehydrogenase (NADP(+)) (EC 1.3.1.2). Genes: A0A158R6B8
  5,6-dihydrouracil + NADP(+) = uracil + NADPH + H(+) [RHEA:18093]
